Lysine biosynthesis in Halorubrum lacusprofundi ATCC 49239
Subsystem of KBase model GCF_000022205.1, a genome-scale metabolic model of Halorubrum lacusprofundi ATCC 49239. It holds 8 reactions and 4 genes.
The model file names no subsystems; reactions are grouped by the subsystem or pathway that their identifiers have in BiGG, VMH, KEGG or MetaCyc, so a group may be only a fragment of its pathway.

reaction | equation | compartment | EC | gene rule | PMID
N6-Acetyl-LL-2,6-diaminoheptanedioate amidohydrolase | H2O + N-acetyl-LL-2,6-diaminopimelate ⇌ Acetate + LL-2,6-Diaminopimelate | cytosol | 3.5.1.47 | HLAC_RS05230 | -
LL-2,6-Diaminoheptanedioate 2-epimerase | LL-2,6-Diaminopimelate ⇌ meso-2,6-Diaminopimelate | cytosol | 5.1.1.7 | dapF [HLAC_RS03325] | -
meso-2,6-diaminoheptanedioate carboxy-lyase (L-lysine-forming) | H+ + meso-2,6-Diaminopimelate → CO2 + L-Lysine | cytosol | 4.1.1.20 | lysA [HLAC_RS03320] | -
UDP-N-acetylmuramoyl-L-alanyl-D-glutamate:(L)-meso-2,6-diaminoheptanedioate gamma-ligase (ADP-forming) | ATP + meso-2,6-Diaminopimelate + UDP-N-acetylmuramoyl-L-alanyl-D-glutamate → ADP + Phosphate + H+ + UDP-N-acetylmuramoyl-L-alanyl-D-gamma-glutamyl-meso-2-6-diaminopimelate | cytosol | 6.3.2.13 | - | -
UDP-N-acetylmuramoyl-L-alanyl-D-glutamyl-meso-2,6-diaminoheptanedioate:D-alanyl-D-alanine ligase(ADP-forming) | ATP + Ala-Ala + UDP-N-acetylmuramoyl-L-alanyl-D-gamma-glutamyl-meso-2-6-diaminopimelate → ADP + Phosphate + H+ + UDP-N-acetylmuramoyl-L-alanyl-D-glutamyl-6-carboxy-L-lysyl-D-alanyl- D-alanine | cytosol | 6.3.2.10, 6.3.2.15 | - | -
rxn03012 | L-2-Amino-6-oxopimelate → H2O + H+ + tetrahydrodipicolinate | cytosol | 3.5.99.- | - | -
Succinyl-CoA:2,3,4,5-tetrahydropyridine-2,6-dicarboxylate N-succinyltransferase | CoA + N-Succinyl-L-2-amino-6-oxopimelate → H2O + Succinyl-CoA + tetrahydrodipicolinate | cytosol | 2.3.1.117 | HLAC_RS03315 | -
2,3,4,5-Tetrahydrodipicolinate:NADP+ oxidoreductase | NADPH + H+ + Dihydrodipicolinate → NADP + tetrahydrodipicolinate | cytosol | 1.3.1.26 | - | -

Genes: dapF, HLAC_RS05230, lysA, HLAC_RS03315